One subsystem of EMBL GEMs Aeromonas salmonicida subsp salmonicida A449, a genome-scale metabolic model of Aeromonas salmonicida subsp salmonicida A449: 164 reactions and 161 genes.
The model file names no subsystems; reactions are grouped by the subsystem or pathway that their identifiers have in BiGG, VMH, KEGG or MetaCyc, so a group may be only a fragment of its pathway.

reaction | equation | compartment | EC | gene rule | PMID
4-amino-4-deoxychorismate synthase | Chorismate + L-Glutamine -> 4-amino-4-deoxychorismate + L-Glutamate | cytosol | 2.6.1.85 | WP_011898457.1 and WP_011898782.1 | -
4-aminobenzoate synthase | 4-amino-4-deoxychorismate -> 4-Aminobenzoate + H+ + Pyruvate | cytosol | 4.1.3.38 | WP_011898702.1 or WP_085941608.1 | -
Dihydropteroate synthase | 4-Aminobenzoate + 6-hydroxymethyl-dihydropterin pyrophosphate -> Dihydropteroate + Diphosphate | cytosol | 2.5.1.15 | WP_000259031.1 or folP [WP_005317538_1] | -
Dihydrofolate synthase | ATP + Dihydropteroate + L-Glutamate -> ADP + 7,8-Dihydrofolate + H+ + Phosphate | cytosol | 6.3.2.17 | WP_005310572.1 | -
Dihydrofolate reductase | 7,8-Dihydrofolate + H+ + NADPH <-> NADP+ + 5,6,7,8-Tetrahydrofolate | cytosol | 1.5.1.3 | WP_005317740.1 or WP_005318492.1 | -
1-deoxy-D-xylulose 5-phosphate synthase | Glyceraldehyde 3-phosphate + H+ + Pyruvate -> CO2 + 1-deoxy-D-xylulose 5-phosphate | cytosol | 2.2.1.7 | WP_005317580.1 | -
1-deoxy-D-xylulose reductoisomerase | 1-deoxy-D-xylulose 5-phosphate + H+ + NADPH -> 2-C-methyl-D-erythritol 4-phosphate + NADP+ | cytosol | 1.1.1.267 | WP_005312085.1 | -
2-C-methyl-D-erythritol 4-phosphate cytidylyltransferase | 2-C-methyl-D-erythritol 4-phosphate + CTP + H+ -> 4-(cytidine 5'-diphospho)-2-C-methyl-D-erythritol + Diphosphate | cytosol | 2.7.7.60 | WP_005318879.1 | -
4-(cytidine 5'-diphospho)-2-C-methyl-D-erythritol kinase | 4-(cytidine 5'-diphospho)-2-C-methyl-D-erythritol + ATP -> 2-phospho-4-(cytidine 5'-diphospho)-2-C-methyl-D-erythritol + ADP + H+ | cytosol | 2.7.1.148 | WP_005317018.1 | -
2-C-methyl-D-erythritol 2,4-cyclodiphosphate synthase | 2-phospho-4-(cytidine 5'-diphospho)-2-C-methyl-D-erythritol -> 2-C-methyl-D-erythritol 2,4-cyclodiphosphate + CMP | cytosol | 4.6.1.12 | ispF [WP_005318882_1] | -
2C-methyl-D-erythritol 2,4 cyclodiphosphate dehydratase | 2-C-methyl-D-erythritol 2,4-cyclodiphosphate + NADH -> 1-hydroxy-2-methyl-2-(E)-butenyl 4-diphosphate + H2O + NAD+ | cytosol | - | WP_005317675.1 | -
1-hydroxy-2-methyl-2-(E)-butenyl 4-diphosphate reductase (dmpp) | H+ + 1-hydroxy-2-methyl-2-(E)-butenyl 4-diphosphate + NADH -> Dimethylallyl diphosphate + H2O + NAD+ | cytosol | 1.17.1.2 | WP_005313459.1 or rpsA [WP_005315043_1] | -
Dimethylallyltranstransferase | Dimethylallyl diphosphate + Isopentenyl diphosphate -> Geranyl diphosphate + Diphosphate | cytosol | 2.5.1.1 | WP_005317578.1 | -
Geranyltranstransferase | Geranyl diphosphate + Isopentenyl diphosphate -> Farnesyl diphosphate + Diphosphate | cytosol | 2.5.1.10 | WP_005317578.1 | -
Heme O synthase | Farnesyl diphosphate + H2O + Protoheme -> Heme O + Diphosphate | cytosol | 2.5.1.- | cyoE [WP_005312708_1] | -
Octaprenyl pyrophosphate synthase | Farnesyl diphosphate + 5 Isopentenyl diphosphate -> All-trans-Octaprenyl diphosphate + 5 Diphosphate | cytosol | 2.5.1.90 | WP_005311674.1 | -
1,4-dihydroxy-2-naphthoate octaprenyltransferase | 1,4-Dihydroxy-2-naphthoate + All-trans-Octaprenyl diphosphate -> 2-Demethylmenaquinone 8 + CO2 + H+ + Diphosphate | cytosol | - | WP_085941516.1 | -
S-adenosylmethione:2-demethylmenaquinone methyltransferase | 2-Demethylmenaquinone 8 + S-Adenosyl-L-methionine -> S-Adenosyl-L-homocysteine + H+ + Menaquinone 8 | cytosol | - | rraA [WP_005318362_1] or ubiE [WP_005320731_1] or WP_011898811.1 | -
L-aspartate oxidase | L-Aspartate + Menaquinone 8 -> H+ + Iminoaspartate + Menaquinol 8 | cytosol | - | WP_005318835.1 | -
Quinolinate synthase | Dihydroxyacetone phosphate + Iminoaspartate -> 2 H2O + Phosphate + Quinolinate | cytosol | 2.5.1.72 | WP_085941568.1 | -
Nicotinate-nucleotide diphosphorylase (carboxylating) | 2 H+ + 5-Phospho-alpha-D-ribose 1-diphosphate + Quinolinate -> CO2 + Nicotinate D-ribonucleotide + Diphosphate | cytosol | 2.4.2.19 | WP_005314155.1 | -
1,4-dihydroxy-2-naphthoate octaprenyltransferase | 1,4-Dihydroxy-2-naphthoate + H+ + All-trans-Octaprenyl diphosphate -> 2-Demethylmenaquinol 8 + CO2 + Diphosphate | cytosol | 2.5.1.74 | WP_085941516.1 | -
S-adenosylmethione:2-demthylmenaquinole methyltransferase (menaquinone 8) | 2-Demethylmenaquinol 8 + S-Adenosyl-L-methionine -> S-Adenosyl-L-homocysteine + H+ + Menaquinol 8 | cytosol | 2.1.1.163 | ubiE [WP_005320731_1] | -
Hydroxybenzoate octaprenyltransferase | 4-Hydroxybenzoate + All-trans-Octaprenyl diphosphate -> 3-Octaprenyl-4-hydroxybenzoate + Diphosphate | cytosol | 2.5.1.39 | WP_005321240.1 | -
Octaprenyl-hydroxybenzoate decarboxylase | 3-Octaprenyl-4-hydroxybenzoate + H+ -> 2-Octaprenylphenol + CO2 | cytosol | 4.1.1.98 | ubiD [WP_005320666_1] | -
2-Octaprenylphenol hydroxylase | 2-Octaprenylphenol + 0.5 O2 -> 2-Octaprenyl-6-hydroxyphenol | cytosol | - | WP_005320707.1 | -
Undecaprenyl diphosphate synthase | Farnesyl diphosphate + 8 Isopentenyl diphosphate -> 8 Diphosphate + Undecaprenyl diphosphate | cytosol | 2.5.1, 2.5.1.31, 2.5.1. | uppS [WP_005312081_1] | -
Isopentenyl-diphosphate D-isomerase | Isopentenyl diphosphate <-> Dimethylallyl diphosphate | cytosol | 5.3.3.2 | WP_085941430.1 | -
1-hydroxy-2-methyl-2-(E)-butenyl 4-diphosphate reductase (ipdp) | H+ + 1-hydroxy-2-methyl-2-(E)-butenyl 4-diphosphate + NADH -> H2O + Isopentenyl diphosphate + NAD+ | cytosol | 1.17.1.2 | WP_005313459.1 or rpsA [WP_005315043_1] | -
Pyridoxine 5'-phosphate synthase | 1-deoxy-D-xylulose 5-phosphate + NAD+ + O-Phospho-4-hydroxy-L-threonine -> CO2 + H+ + 2 H2O + NADH + Pyridoxine 5'-phosphate + Phosphate | cytosol | - | WP_005318859.1 and WP_011899040.1 | -
Pyridoxine 5'-phosphate oxidase | O2 + Pyridoxine 5'-phosphate -> Hydrogen peroxide + Pyridoxal 5'-phosphate | cytosol | 1.4.3.5 | WP_005319216.1 | -
D-alanine transaminase | D-Alanine + Pyridoxal 5'-phosphate -> Pyridoxamine 5'-phosphate + Pyruvate | cytosol | - | WP_005314978.1 or glyA [WP_005317611_1] or (WP_005314978.1 and glyA [WP_005317611_1]) | -
Hypothetical enyme | H2O + Pyridoxamine 5'-phosphate -> Phosphate + Pyridoxamine | cytosol | 3.1.3.74 | WP_005310613.1 | -
Pyridoxamine kinase | ATP + Pyridoxamine -> ADP + H+ + Pyridoxamine 5'-phosphate | cytosol | 2.7.1.35 | WP_005312103.1 | -
Pyridoxamine 5'-phosphate oxidase | H2O + O2 + Pyridoxamine 5'-phosphate -> Hydrogen peroxide + Ammonium + Pyridoxal 5'-phosphate | cytosol | 1.4.3.5 | WP_005319216.1 | -
Alanine transaminase | L-Alanine + Pyridoxal 5'-phosphate -> Pyridoxamine 5'-phosphate + Pyruvate | cytosol | - | WP_005314978.1 or glyA [WP_005317611_1] or (WP_005314978.1 and glyA [WP_005317611_1]) | -
Pyridoxal 5-phosphate phosphatase | H2O + Pyridoxal 5'-phosphate -> Phosphate + Pyridoxal | cytosol | 3.1.3.74 | WP_005310613.1 or WP_005312103.1 or WP_005316137.1 or WP_005318672.1 or WP_034281594.1 | -
Pyridoxal kinase | ATP + Pyridoxal -> ADP + H+ + Pyridoxal 5'-phosphate | cytosol | 2.7.1.35 | WP_005312103.1 | -
Pyridoxine 5-phosphate phosphatase | H2O + Pyridoxine 5'-phosphate -> Phosphate + Pyridoxine | cytosol | 3.1.3.74 | WP_005310613.1 or WP_005312103.1 or WP_005318672.1 | -
Pyridoxine kinase | ATP + Pyridoxine -> ADP + H+ + Pyridoxine 5'-phosphate | cytosol | 2.7.1.35 | WP_005312103.1 | -
Thiazole phosphate synthesis | ATP + L-Cysteine + 1-deoxy-D-xylulose 5-phosphate + L-Tyrosine -> 4-Methyl-5-(2-phosphoethyl)-thiazole + L-Alanine + AMP + CO2 + H+ + H2O + Diphosphate + 4-Hydroxy-benzyl alcohol | cytosol | - | WP_005317591.1 or (WP_005310296.1 and WP_005316271.1 and WP_005316273.1 and WP_005316280.1 and WP_011899007.1) or (WP_005310296.1 and WP_005310403.1 and WP_005316271.1 and WP_005316273.1 and WP_005316280.1 and WP_046400749.1) | -
Thiamine-phosphate diphosphorylase | 2-Methyl-4-amino-5-hydroxymethylpyrimidine diphosphate + 4-Methyl-5-(2-phosphoethyl)-thiazole + H+ -> Diphosphate + Thiamin monophosphate | cytosol | 2.5.1.3 | WP_005316282.1 | -
Thiamine-phosphate kinase | ATP + Thiamin monophosphate -> ADP + Thiamine diphosphate | cytosol | 2.7.4.16 | WP_005310296.1 or WP_005317591.1 | -
2-oxoglutarate decarboxylase | 2-Oxoglutarate + H+ + Thiamine diphosphate -> CO2 + Succinate semialdehyde-thiamin diphosphate anion | cytosol | 4.1.1.71 | WP_005316003.1 | -
2-succinyl-6-hydroxy-2,4-cyclohexadiene 1-carboxylate synthase | Isochorismate + Succinate semialdehyde-thiamin diphosphate anion -> 2-Succinyl-6-hydroxy-2,4-cyclohexadiene-1-carboxylate + Pyruvate + Thiamine diphosphate | cytosol | - | WP_005316003.1 | -
O-succinylbenzoate-CoA synthase | 2-Succinyl-6-hydroxy-2,4-cyclohexadiene-1-carboxylate -> H2O + O-Succinylbenzoate | cytosol | 4.2.1.113 | WP_005316010.1 | -
O-succinylbenzoate-CoA ligase | ATP + CoA + O-Succinylbenzoate -> AMP + Diphosphate + O-Succinylbenzoyl-CoA | cytosol | 6.2.1.26 | WP_005317244.1 or WP_011899128.1 | -
1,4-dihydroxy-2-napthoyl-CoA synthase | H+ + O-Succinylbenzoyl-CoA -> 1,4-dihydroxy-2-napthoyl-CoA + H2O | cytosol | - | WP_005316007.1 | -
1,4-dihydroxy-2-napthoyl-CoA thioesterase | 1,4-dihydroxy-2-napthoyl-CoA + H2O -> CoA + 1,4-Dihydroxy-2-naphthoate + H+ | cytosol | - | WP_005313296.1 | -
Naphthoate synthase | O-Succinylbenzoyl-CoA -> CoA + 1,4-Dihydroxy-2-naphthoate | cytosol | 4.1.3.36 | WP_005316007.1 | -
Thiamin pyrophosphatase | H2O + Thiamine diphosphate -> H+ + Phosphate + Thiamin monophosphate | cytosol | 3.6.1.15 | WP_011898520.1 | -
Thiazole phosphate synthesis | ATP + Dehydroglycine + 1-deoxy-D-xylulose 5-phosphate + H+ + IscS with bound sulfur + NADPH -> 4-Methyl-5-(2-phosphoethyl)-thiazole + AMP + CO2 + 2 H2O + IscS sulfur acceptor protein + NADP+ + Diphosphate | cytosol | - | WP_005310296.1 and WP_005310403.1 and WP_005316271.1 and WP_005316280.1 and WP_046400749.1 | -
ISC Cysteine desulfuration | L-Cysteine + IscS sulfur acceptor protein -> L-Alanine + IscS with bound sulfur | cytosol | - | WP_005310403.1 | -
ISC [2Fe-2S] regeneration | [2Fe-1S] desulfurated iron-sulfur cluster + IscS with bound sulfur + IscU scaffold protein -> 4 H+ + IscS sulfur acceptor protein + IscU with bound [2Fe-2S] cluster | cytosol | - | WP_005310403.1 and iscU [WP_005310405_1] | -
ISC [2Fe-2S] Synthesis II | FADH2 + 2 Fe2+ + 2 IscS with bound sulfur + IscU with bound [2Fe-2S] cluster -> FAD + 6 H+ + 2 IscS sulfur acceptor protein + IscU with two bound [2Fe-2S] clusters | cytosol | - | WP_005310403.1 and iscU [WP_005310405_1] and WP_005316166.1 | -
ISC [4Fe-4S] Reduction | FADH2 + 2 H+ + IscU with two bound [2Fe-2S] clusters -> FAD + IscU with bound [4Fe-4S] cluster | cytosol | - | iscU [WP_005310405_1] | -
ISC [4Fe-4S] Transfer | 4 H+ + IscU with bound [4Fe-4S] cluster -> [4Fe-4S] iron-sulfur cluster + IscU scaffold protein | cytosol | - | iscU [WP_005310405_1] and iscA [WP_005310407_1] | -
Lipoate synthase | [4Fe-4S] iron-sulfur cluster + 2 S-Adenosyl-L-methionine + H+ + NAD+ + Octanoate (protein bound) -> [2Fe-2S] iron-sulfur cluster + 2 5'-Deoxyadenosine + 2 Fe2+ + Lipoate (protein bound) + 2 L-Methionine + NADH | cytosol | - | WP_011898441.1 | -
Biotin synthase | [2Fe-2S] iron-sulfur cluster + S-Adenosyl-L-methionine + Dethiobiotin -> [2Fe-1S] desulfurated iron-sulfur cluster + Biotin + 5'-Deoxyadenosine + H+ + L-Methionine | cytosol | - | WP_005313000.1 | -
Biotin synthase | Dethiobiotin + 2 Sulfur <-> Biotin + Hydrogen sulfide | cytosol | 2.8.1.6 | - | -
5'-deoxyadenosine nuclosidase | 5'-Deoxyadenosine + H2O -> 5'-deoxyribose + Adenine | cytosol | - | WP_005310320.1 | -
Ferrochelatase | Fe2+ + Protoporphyrin -> 2 H+ + Protoheme | cytosol | 4.99.1.1 | WP_085941449.1 | -
Sirohydrochlorin ferrochelatase | Fe2+ + Sirohydrochlorin -> 3 H+ + Siroheme | cytosol | 4.99.1.4 | WP_005318371.1 or WP_005318767.1 | -
ISC [2Fe-2S] Transfer | 4 H+ + IscU with bound [2Fe-2S] cluster -> [2Fe-2S] iron-sulfur cluster + IscU scaffold protein | cytosol | - | iscU [WP_005310405_1] and iscA [WP_005310407_1] | -
MoaD sulfuration (nadh, assumed) | IscS with bound sulfur + MoaD Protein with bound AMP + NADH -> AMP + IscS sulfur acceptor protein + MoaD Protein with thiocarboxylate + NAD+ | cytosol | - | WP_005309897.1 and WP_005310403.1 | -
Molybdopterin synthase | Cyclic pyranopterin monophosphate + Cu2+ + 2 MoaD Protein with thiocarboxylate -> 5 H+ + 2 MoaD Protein with carboxylate + Molybdopterin | cytosol | - | WP_005309897.1 and WP_005309900.1 | -
Molybdopterin synthase sulfurylase | ATP + H+ + MoaD Protein with carboxylate -> MoaD Protein with bound AMP + Diphosphate | cytosol | - | WP_005309925.1 | -
Molybdopterin adenylyltransferase | ATP + H+ + Molybdopterin -> Adenylated molybdopterin + Diphosphate | cytosol | 2.7.7.75 | moaB [WP_005309891_1] or WP_005317752.1 | -
Bis-molybdenum cofactor synthase | Molybdenum cofactor + Adenylated molybdopterin -> AMP + Bis-molybdenum cofactor + Cu2+ | cytosol | - | WP_005309928.1 | -
Bis-molybdopterin guanine dinucleotide synthase (single GDP) | Bis-molybdenum cofactor + GTP + H+ -> Bis-molybdopterin mono-guanine dinucleotide + Diphosphate | cytosol | - | WP_005312249.1 or WP_005312267.1 | -
Bis-molybdopterin guanine dinucleotide synthase | Bis-molybdopterin mono-guanine dinucleotide + GTP + H+ -> Bis-molybdopterin guanine dinucleotide + Diphosphate | cytosol | - | WP_005312249.1 or WP_005312267.1 | -
Molybdenum cofactor synthase | 2 H+ + Molybdate + Adenylated molybdopterin -> AMP + Cu2+ + H2O + Molybdenum cofactor | cytosol | - | WP_005309928.1 | -
Gamma-glutamylcysteine synthetase | ATP + L-Cysteine + L-Glutamate -> ADP + Gamma-L-Glutamyl-L-cysteine + H+ + Phosphate | cytosol | 6.3.2.2 | WP_005313356.1 | -
Glutathione synthetase | ATP + Gamma-L-Glutamyl-L-cysteine + Glycine -> ADP + Reduced glutathione + H+ + Phosphate | cytosol | 6.3.2.3 | rimK [WP_005316298_1] or WP_005316951.1 | -
Formaldehyde glutathione ligase (spontaneous) | Formaldehyde + Reduced glutathione <-> Hydroxymethylglutathione | cytosol | 4.4.1.22 | none (spontaneous) | -
Formaldehyde dehydrogenase | Hydroxymethylglutathione + NAD+ <-> S-Formylglutathione + H+ + NADH | cytosol | 1.1.1, 1.1.1.284 | WP_005320041.1 | -
S-Formylglutathione hydralase | S-Formylglutathione + H2O -> Formate + Reduced glutathione + H+ | cytosol | 3.1.2.12 | WP_005320043.1 | -
Glutathione oxidoreductase | Oxidized glutathione + H+ + NADPH <-> 2 Reduced glutathione + NADP+ | cytosol | 1.8.1.7 | WP_005319491.1 | -
Glutamyl-tRNA synthetase | ATP + L-Glutamate + TRNA (Glu) -> AMP + L-Glutamyl-tRNA(Glu) + Diphosphate | cytosol | 6.1.1.24 | WP_005317909.1 or WP_085941569.1 | -
Glutamyl-tRNA reductase | L-Glutamyl-tRNA(Glu) + H+ + NADPH -> L-Glutamate 1-semialdehyde + NADP+ + TRNA (Glu) | cytosol | 1.2.1.70 | WP_005317012.1 | -
Glutamate-1-semialdehyde aminotransferase | L-Glutamate 1-semialdehyde <-> 5-Amino-4-oxopentanoate | cytosol | 5.4.3.8 | hemL [WP_005313142_1] | -
Porphobilinogen synthase | 2 5-Amino-4-oxopentanoate -> H+ + 2 H2O + Porphobilinogen | cytosol | 4.2.1.24 | WP_005320686.1 | -
Hydroxymethylbilane synthase | H2O + 4 Porphobilinogen -> Hydroxymethylbilane + 4 Ammonium | cytosol | 4.3.1.8 | WP_011899158.1 | -
Uroporphyrinogen-III synthase | Hydroxymethylbilane -> H2O + Uroporphyrinogen III | cytosol | 4.2.1.75 | WP_005316196.1 | -
Uroporphyrinogen methyltransferase | 2 S-Adenosyl-L-methionine + Uroporphyrinogen III -> 2 S-Adenosyl-L-homocysteine + Dihydrosirohydrochlorin + H+ | cytosol | 2.1.1.107 | ONZ54_RS20240 [WP_005316199_1] or WP_005318371.1 or WP_005318767.1 | -
Sirohydrochlorin dehydrogenase (NAD) | Dihydrosirohydrochlorin + NAD+ -> H+ + NADH + Sirohydrochlorin | cytosol | 1.3.1.76 | WP_005318371.1 or WP_005318767.1 | -
Uroporphyrinogen decarboxylase (uroporphyrinogen III) | 4 H+ + Uroporphyrinogen III -> 4 CO2 + Coproporphyrinogen III | cytosol | 4.1.1.37 | hemE [WP_005313219_1] | -
Coproporphyrinogen oxidase (O2 required) | Coproporphyrinogen III + 2 H+ + O2 -> 2 CO2 + 2 H2O + Protoporphyrinogen IX | cytosol | 1.3.3.3 | WP_005319901.1 | -
Protoporphyrinogen oxidase (aerobic) | 1.5 O2 + Protoporphyrinogen IX -> 3 H2O + Protoporphyrin | cytosol | 1.3.3.4 | WP_005315466.1 or WP_085941541.1 | -
Protoporphyrinogen oxidase (anaerobic) | 3 Fumarate + Protoporphyrinogen IX -> Protoporphyrin + 3 Succinate | cytosol | 1.3.3.4 | WP_085941541.1 | -
Oxygen Independent coproporphyrinogen-III oxidase | 2 S-Adenosyl-L-methionine + Coproporphyrinogen III -> 2 CO2 + 2 5'-Deoxyadenosine + 2 L-Methionine + Protoporphyrinogen IX | cytosol | 1.3.99.22 | WP_005318942.1 or WP_005319882.1 | -
O-Phospho-4-hydroxy-L-threonine:2-oxoglutarate aminotransferase | L-Glutamate + 2-Oxo-3-hydroxy-4-phosphobutanoate <-> 2-Oxoglutarate + O-Phospho-4-hydroxy-L-threonine | cytosol | 2.6.1.52 | WP_005315304.1 | -
2-succinyl-5-enolpyruvyl-6-hydroxy-3-cyclohexene-1-carboxylate synthase | 2-Oxoglutarate + H+ + Isochorismate -> 2-succinyl-5-enolpyruvyl-6-hydroxy-3-cyclohexene-1-carboxylate + CO2 | cytosol | 2.2.1.9 | WP_005316003.1 | -
2-succinyl-6-hydroxy-2,4-cyclohexadiene 1-carboxylate synthase | 2-succinyl-5-enolpyruvyl-6-hydroxy-3-cyclohexene-1-carboxylate -> 2-Succinyl-6-hydroxy-2,4-cyclohexadiene-1-carboxylate + Pyruvate | cytosol | 4.2.99.20 | WP_005316004.1 | -
4-Hydroxy-L-threonine synthase | H2O + O-Phospho-4-hydroxy-L-threonine -> 4-Hydroxy-L-threonine + Phosphate | cytosol | 4.2.3.1 | WP_011898970.1 | -
4-Hydroxy-L-threonine kinase | 4-Hydroxy-L-threonine + ATP -> ADP + H+ + O-Phospho-4-hydroxy-L-threonine | cytosol | 2.7.1 | WP_011898971.1 | -
4-amino-2-methyl-5-phosphomethylpyrimidine synthetase | 5-amino-1-(5-phospho-D-ribosyl)imidazole + H2O -> 4-Amino-2-methyl-5-phosphomethylpyrimidine + 2 Formate + 4 H+ | cytosol | - | WP_005316285.1 | -
Phosphomethylpyrimidine kinase | 4-Amino-2-methyl-5-phosphomethylpyrimidine + ATP -> 2-Methyl-4-amino-5-hydroxymethylpyrimidine diphosphate + ADP | cytosol | 2.7.4.7 | - | -
2-Methyl-4-amino-5-hydroxymethylpyrimidine diphosphatase | 2-Methyl-4-amino-5-hydroxymethylpyrimidine diphosphate + H2O -> 4-Amino-2-methyl-5-phosphomethylpyrimidine + H+ + Phosphate | cytosol | - | WP_005316137.1 or WP_011898520.1 | -
4-amino-2-methyl-5-phosphomethylpyrimidine synthetase | 5-amino-1-(5-phospho-D-ribosyl)imidazole + H2O + NAD+ -> 4-Amino-2-methyl-5-phosphomethylpyrimidine + 2 Formate + 3 H+ + NADH | cytosol | - | WP_005316285.1 | -
Aspartate 1-decarboxylase | L-Aspartate + H+ -> Beta-Alanine + CO2 | cytosol | 4.1.1.15 | WP_005318060.1 | -
Pantothenate synthase | Beta-Alanine + ATP + (R)-Pantoate -> AMP + H+ + (R)-Pantothenate + Diphosphate | cytosol | 6.3.2.1 | WP_005313195.1 | -
Pantothenate kinase | ATP + (R)-Pantothenate -> D-4'-Phosphopantothenate + ADP + H+ | cytosol | 2.7.1.33 | coaA [WP_011898271_1] | -
Phosphopantothenate-cysteine ligase | D-4'-Phosphopantothenate + CTP + L-Cysteine -> N-((R)-4-Phosphopantothenoyl)-L-cysteine + CMP + H+ + Diphosphate | cytosol | 6.3.2.5 | WP_005321282.1 | -
Phosphopantothenoylcysteine decarboxylase | N-((R)-4-Phosphopantothenoyl)-L-cysteine + H+ -> CO2 + Pantetheine 4'-phosphate | cytosol | 4.1.1.36 | WP_005321282.1 | -
Pantetheine-phosphate adenylyltransferase | ATP + H+ + Pantetheine 4'-phosphate -> Dephospho-CoA + Diphosphate | cytosol | 2.7.7.3 | coaD [WP_005321264_1] | -
Dephospho-CoA kinase | ATP + Dephospho-CoA -> ADP + CoA + H+ | cytosol | 2.7.1.24 | WP_005314164.1 | -
L-aspartate oxidase | L-Aspartate + Ubiquinone-8 -> H+ + Iminoaspartate + Ubiquinol-8 | cytosol | - | WP_005318835.1 | -
L-aspartate oxidase | L-Aspartate + Fumarate -> H+ + Iminoaspartate + Succinate | cytosol | 1.5.99 | WP_005318835.1 | -
L-aspartate oxidase | L-Aspartate + O2 -> H+ + Hydrogen peroxide + Iminoaspartate | cytosol | 1.4.3.16 | WP_005318835.1 | -
Biotin synthase (ala-L producing) | L-Cysteine + Dethiobiotin -> L-Alanine + Biotin + 2 H+ | cytosol | - | WP_005313000.1 | -
Biotin synthase | S-Adenosyl-L-methionine + Dethiobiotin + Sulfur -> Biotin + 5'-Deoxyadenosine + H+ + L-Methionine | cytosol | 2.8.1.6 | WP_005313000.1 | -
Chorismate pyruvate lyase | Chorismate -> 4-Hydroxybenzoate + Pyruvate | cytosol | 4.1.3.40 | WP_011899230.1 | -
Cyclic pyranopterin monophosphate synthase | GTP + H2O -> Cyclic pyranopterin monophosphate + Diphosphate | cytosol | 4.1.99.18 | moaA [WP_005309868_1] and WP_005309894.1 | -
3,4-Dihydroxy-2-butanone-4-phosphate synthase | D-Ribulose 5-phosphate -> 3,4-dihydroxy-2-butanone 4-phosphate + Formate + H+ | cytosol | 4.1.99.12 | ribB [WP_005316761_1] or WP_005317598.1 | -
Riboflavin synthase | 4-(1-D-Ribitylamino)-5-aminouracil + 3,4-dihydroxy-2-butanone 4-phosphate -> 6,7-Dimethyl-8-(1-D-ribityl)lumazine + 2 H2O + Phosphate | cytosol | 2.5.1.78 | WP_005311235.1 or ribH [WP_005317595_1] | -
Riboflavin synthase | 2 6,7-Dimethyl-8-(1-D-ribityl)lumazine -> 4-(1-D-Ribitylamino)-5-aminouracil + Riboflavin | cytosol | 2.5.1.9 | ribH [WP_005317595_1] or WP_005317599.1 | -
Flavin reductase | H+ + NADPH + Riboflavin -> NADP+ + Reduced riboflavin | cytosol | 1.5.1.41 | WP_005320664.1 | -
Flavin reductase (NAD) | H+ + NADH + Riboflavin -> NAD+ + Reduced riboflavin | cytosol | 1.5.1.41 | WP_005320664.1 | -
Riboflavin kinase | ATP + Riboflavin -> ADP + FMN + H+ | cytosol | 2.7.1.26 | WP_005313473.1 | -
FMN adenylyltransferase | ATP + FMN + H+ -> FAD + Diphosphate | cytosol | 2.7.7.2 | WP_005313473.1 | -
FMN reductase | FMN + H+ + NADH -> Reduced FMN + NAD+ | cytosol | 1.5.1.42 | WP_005320664.1 or WP_085941417.1 | -
FMN reductase | FMN + H+ + NADPH -> Reduced FMN + NADP+ | cytosol | 1.5.1.39 | WP_005320664.1 | -
Erythrose 4-phosphate dehydrogenase | D-Erythrose 4-phosphate + H2O + NAD+ <-> 4-Phospho-D-erythronate + 2 H+ + NADH | cytosol | 1.2.1.72 | gap [WP_005313250_1] or WP_005318807.1 | -
Erythronate 4-phosphate (4per) dehydrogenase | 4-Phospho-D-erythronate + NAD+ <-> H+ + NADH + 2-Oxo-3-hydroxy-4-phosphobutanoate | cytosol | 1.1.1.290 | WP_005310562.1 | -
FAD reductase | FAD + H+ + NADH -> FADH2 + NAD+ | cytosol | 1.5.1.45 | WP_005320664.1 | -
Fe(III) reduction | FADH2 + 2 Fe3+ -> FAD + 2 Fe2+ + 2 H+ | cytosol | - | WP_005320664.1 | -
GDP diphosphokinase | ATP + GDP -> AMP + H+ + Guanosine 3',5'-bis(diphosphate) | cytosol | 2.7.6.5 | WP_005318867.1 or spoT [WP_005319472_1] | -
Guanosine-3',5'-bis(diphosphate) 3'-diphosphatase | H2O + Guanosine 3',5'-bis(diphosphate) -> GDP + Diphosphate | cytosol | 3.1.7.2 | spoT [WP_005319472_1] | -
GTP cyclohydrolase I | GTP + H2O -> 2-Amino-4-hydroxy-6-(erythro-1,2,3-trihydroxypropyl)dihydropteridine triphosphate + Formate + H+ | cytosol | 3.5.4.16 | WP_005309931.1 | -
Dihydroneopterin triphosphate pyrophosphatase | 2-Amino-4-hydroxy-6-(erythro-1,2,3-trihydroxypropyl)dihydropteridine triphosphate + H2O -> Dihydroneopterin monophosphate + H+ + Diphosphate | cytosol | 3.6.1.67 | rppH [WP_005313497_1] or WP_005315601.1 or WP_005318348.1 or WP_011898291.1 or WP_011898790.1 | -
Dihydroneopterin monophosphate dephosphorylase | Dihydroneopterin monophosphate + H2O -> Dihydroneopterin + Phosphate | cytosol | 3.6.1.- | rppH [WP_005313497_1] or WP_005315601.1 or WP_005318348.1 or WP_005318655.1 | -
Dihydroneopterin aldolase reversible | Dihydroneopterin <-> 6-hydroxymethyl dihydropterin + Glycolaldehyde | cytosol | 4.1.2.25 | WP_005314120.1 | -
6-hydroxymethyl-dihydropterin pyrophosphokinase | 6-hydroxymethyl dihydropterin + ATP -> 6-hydroxymethyl-dihydropterin pyrophosphate + AMP + H+ | cytosol | 2.7.6.3 | WP_005314121.1 or WP_011898372.1 | -
GTP cyclohydrolase II (25drapp) | GTP + 3 H2O -> 2,5-Diamino-6-(ribosylamino)-4-(3H)-pyrimidinone 5'-phosphate + Formate + 2 H+ + Diphosphate | cytosol | 3.5.4.25 | WP_005315038.1 | -
Diaminohydroxyphosphoribosylaminopryrimidine deaminase (25drapp) | 2,5-Diamino-6-(ribosylamino)-4-(3H)-pyrimidinone 5'-phosphate + H+ + H2O -> 5-Amino-6-(5'-phosphoribosylamino)uracil + Ammonium | cytosol | 3.5.4.26 | WP_011898424.1 | -
5-amino-6-(5-phosphoribosylamino)uracil reductase | 5-Amino-6-(5'-phosphoribosylamino)uracil + H+ + NADPH -> 5-Amino-6-(5'-phosphoribitylamino)uracil + NADP+ | cytosol | 1.1.1.193 | WP_011898424.1 | -
Pyrimidine phosphatase | 5-Amino-6-(5'-phosphoribitylamino)uracil + H2O -> 4-(1-D-Ribitylamino)-5-aminouracil + Phosphate | cytosol | 3.1.3.- | WP_011898973.1 | -
GTP diphosphokinase | ATP + GTP -> AMP + Guanosine 3'-diphosphate 5'-triphosphate + H+ | cytosol | 2.7.6.5 | WP_005318867.1 | -
Guanosine 3'-diphosphate 5'-triphosphate 3'-diphosphatase | Guanosine 3'-diphosphate 5'-triphosphate + H2O -> GTP + Diphosphate | cytosol | 3.1.7.2 | spoT [WP_005319472_1] | -
Guanosine-5'-triphosphate,3'-diphosphate diphosphatase | Guanosine 3'-diphosphate 5'-triphosphate + H2O -> H+ + Phosphate + Guanosine 3',5'-bis(diphosphate) | cytosol | 3.6.1.40 | ppx [WP_005320190_1] or WP_005320675.1 | -
Hydroxymethylpyrimidine kinase (ATP) | 4-Amino-5-hydroxymethyl-2-methylpyrimidine + ATP -> 4-Amino-2-methyl-5-phosphomethylpyrimidine + ADP + H+ | cytosol | 2.7.1.49 | WP_005312103.1 or WP_011898471.1 | -
Isochorismate synthase | Chorismate <-> Isochorismate | cytosol | 5.4.4.2 | WP_011899129.1 or WP_017412289.1 | -
Isochorismatase | H2O + Isochorismate -> 2,3-Dihydro-2,3-dihydroxybenzoate + Pyruvate | cytosol | 3.3.2.1 | WP_005315266.1 | -
2,3-dihydro-2,3-dihydroxybenzoate dehydrogenase | 2,3-Dihydro-2,3-dihydroxybenzoate + NAD+ <-> 2,3-Dihydroxybenzoate + H+ + NADH | cytosol | 1.3.1.28 | WP_005315268.1 | -
2,3-dihydroxybenzoate adenylate synthase | 2,3-Dihydroxybenzoate + ATP + H+ -> (2,3-Dihydroxybenzoyl)adenylate + Diphosphate | cytosol | 2.7.7.58 | WP_005315264.1 | -
Enterochelin synthase | 3 (2,3-Dihydroxybenzoyl)adenylate + 3 L-seryl-AMP -> 6 AMP + Enterochelin + 9 H+ | cytosol | - | WP_005309663.1 or WP_005315278.1 | -
Enterochelin synthase | 3 (2,3-Dihydroxybenzoyl)adenylate + 3 L-seryl-AMP -> 6 AMP + Enterochelin + 6 H+ | cytosol | - | WP_005315278.1 | -
2,3-dihydroxybenzoate adenylate synthase | 2,3-Dihydroxybenzoate + ATP -> (2,3-Dihydroxybenzoyl)adenylate + Diphosphate | cytosol | 2.7.7.58 | WP_005315264.1 | -
Lipoate-ATP adenylate transferase | ATP + Lipoate -> Lipoyl-AMP + Diphosphate | cytosol | 2.7.7.63 | WP_005312643.1 | -
Lipoyl-adenylate protein ligase | Lipoyl-AMP -> AMP + Lipoate (protein bound) | cytosol | - | WP_005312643.1 | -
Lipoyl(octanoyl) transferase | H+ + Octanoyl-ACP (n-C8:0ACP) -> Acyl carrier protein + Octanoate (protein bound) | cytosol | - | WP_005317363.1 | -
3-methyl-2-oxobutanoate hydroxymethyltransferase | 3-Methyl-2-oxobutanoate + H2O + 5,10-Methylenetetrahydrofolate -> 2-Dehydropantoate + 5,6,7,8-Tetrahydrofolate | cytosol | 2.1.2.11 | panB [WP_005313192_1] | -
2-dehydropantoate 2-reductase | 2-Dehydropantoate + H+ + NADPH -> NADP+ + (R)-Pantoate | cytosol | 1.1.1.169 | WP_005311957.1 or WP_005321300.1 | -
NAD diphosphatase | H2O + NAD+ -> AMP + 2 H+ + NMN | cytosol | 3.6.1.9 | WP_005316908.1 or WP_011898367.1 | -
Nicotinamide-nucleotide adenylyltransferase | ATP + H+ + NMN -> NAD+ + Diphosphate | cytosol | 2.7.7.18 | WP_005317337.1 | -
NAD kinase | ATP + NAD+ -> ADP + H+ + NADP+ | cytosol | 2.7.1.23 | nadK [WP_005312583_1] | -
NAD synthase (nh3) | ATP + Deamino-NAD+ + Ammonium -> AMP + H+ + NAD+ + Diphosphate | cytosol | 6.3.1.5 | WP_005313432.1 | -
Nicotinamidase | H2O + Nicotinamide -> Nicotinate + Ammonium | cytosol | 3.5.1.19 | WP_005311738.1 or WP_005318202.1 | -
Nicotinic acid mononucleotide pyrophosphorylase | ATP + H2O + Nicotinate + 5-Phospho-alpha-D-ribose 1-diphosphate -> ADP + Nicotinate D-ribonucleotide + Phosphate + Diphosphate | cytosol | 6.3.4.21 | WP_011898223.1 | -
Octanoate non-lipoylated apo domain ligase | ATP + H+ + Octanoate (n-C8:0) -> AMP + Octanoate (protein bound) + Diphosphate | cytosol | - | WP_005312643.1 | -
(L-seryl)adenylate synthase | ATP + H+ + L-Serine <-> Diphosphate + L-seryl-AMP | cytosol | - | WP_005315267.1 or WP_085941599.1 | -
Thiamine kinase | ATP + Thiamin -> ADP + H+ + Thiamin monophosphate | cytosol | 2.7.1.89 | WP_085941596.1 | -
Tyrosine lyase | S-Adenosyl-L-methionine + NADPH + L-Tyrosine -> P-Cresol + 5'-Deoxyadenosine + Dehydroglycine + H+ + L-Methionine + NADP+ | cytosol | 4.1.99.19 | WP_005316273.1 | -

Subsystem: Cofactor and Prosthetic Group Biosynthesis